[NiFe] hydrogenase maturation in Dickeya poaceiphila

Class: Protein modification. Proteins placed by automatic annotation (unreviewed entries).

Member. Genes: hypF (Dpoa569_0001192, A0A5B8I470)
  C-terminal L-cysteinyl-[HypE protein] + carbamoyl phosphate + ATP + H2O = C-terminal S-carboxamide-L-cysteinyl-[HypE protein] + AMP + phosphate + diphosphate + H(+) [RHEA:55636]
